Selenocysteinyl-tRNA(Sec) biosynthesis in Candidatus Chloroploca asiatica

Class: Aminoacyl-tRNA biosynthesis. Proteins placed by automatic annotation (unreviewed entries).

Sub-pathway: L-seryl-tRNA(Sec) from L-serine and tRNA(Sec)
Step 1 of 1: serine--tRNA ligase (EC 6.1.1.11). Genes: serS (A9Q02_10015, A0A2H3KPU5)
  tRNA(Ser) + L-serine + ATP = L-seryl-tRNA(Ser) + AMP + diphosphate + H(+) [RHEA:12292]
  tRNA(Sec) + L-serine + ATP = L-seryl-tRNA(Sec) + AMP + diphosphate + H(+) [RHEA:42580]

Sub-pathway: selenocysteinyl-tRNA(Sec) from L-seryl-tRNA(Sec) (bacterial route)
Step 1 of 1: L-seryl-tRNA(Sec) selenium transferase (EC 2.9.1.1). Genes: selA (A9Q02_05500, A0A2H3L457)
  L-seryl-tRNA(Sec) + selenophosphate + H(+) = L-selenocysteinyl-tRNA(Sec) + phosphate [RHEA:22728]
